Organism: Tremella mesenterica. Proteins placed by automatic annotation (unreviewed entries).

Sub-pathway: L-glutamate from 2-oxoglutarate and L-glutamine (NAD(+) route)
Step 1 of 1: glutamate synthase (NADH) (EC 1.4.1.14). Genes: M231_01726 (A0A4Q1BSE9)
  2 L-glutamate + NAD(+) = L-glutamine + 2-oxoglutarate + NADH + H(+) [RHEA:13753]

Pathway: L-glutamate biosynthesis via GLT pathway (amino-acid biosynthesis) in Tremella mesenterica.
